Organism: Marchantia polymorpha
Source: MapMan bin assignment (MapMan store resource 538)

Genes assigned to this bin (2):
- mapoly0027s0025
- mapoly0084s0037

MapMan bin: RNA biosynthesis > DNA-dependent RNA polymerase complexes > RNA polymerase II complex > subunit NRPB3
Identifier: 15.1.2.3
Parent bin: RNA biosynthesis > DNA-dependent RNA polymerase complexes > RNA polymerase II complex
